Organism: Parazoarcus communis SWub3 = DSM 12120. Proteins placed by automatic annotation (unreviewed entries).

Sub-pathway: UDP from UMP (UMPK route)
Step 1 of 1: UMP kinase (EC 2.7.4.22). Genes: pyrH (DNK49_16730, A0A323UVX6)
  UMP + ATP = UDP + ADP [RHEA:24400]

Sub-pathway: CTP from UDP
Step 2 of 2: CTP synthase (glutamine hydrolyzing) (EC 6.3.4.2). Genes: pyrG (DNK49_11660, A0A323UVQ6)
  UTP + L-glutamine + ATP + H2O = CTP + L-glutamate + ADP + phosphate + 2 H(+) [RHEA:26426]
  UTP + NH4(+) + ATP = CTP + ADP + phosphate + 2 H(+) [RHEA:16597]
  L-glutamine + H2O = L-glutamate + NH4(+) [RHEA:15889]

Pathway: CTP biosynthesis via de novo pathway (pyrimidine metabolism) in Parazoarcus communis SWub3 = DSM 12120.
